A KEGG organism pathway
Organism: Microbacterium plantarum (Prokaryotes > Bacteria > Actinomycetota > Microbacterium)
The steps and any description are KEGG's general ones. This genome's genes are matched to them by orthology.
Only part of this genome's gene assignments is listed here.

Reaction sequence 1:
Step 1: Acetyl-CoA + Oxaloacetate <=> Citrate. Citrate + CoA <=> Acetyl-CoA + H2O + Oxaloacetate (R00351, EC 2.3.3.5). Catalysed by 2-methylcitrate synthase: VC184_02225.
Step 2: Citrate <=> cis-Aconitate. Citrate <=> cis-Aconitate + H2O (R01325, EC 4.2.1.3). Catalysed by aconitate hydratase A / 2-methylisocitrate dehydratase: acnA (VC184_06120).
Step 3: cis-Aconitate <=> Isocitrate. Isocitrate <=> cis-Aconitate + H2O (R01900, EC 4.2.1.3). Catalysed by aconitate hydratase A / 2-methylisocitrate dehydratase: acnA.
Step 4: Isocitrate => Glyoxylate. Isocitrate <=> Succinate + Glyoxylate (R00479, EC 4.1.3.1). Catalysed by isocitrate/methylisocitrate lyase: aceA (VC184_03855).
Step 5: Acetyl-CoA + Glyoxylate <=> (S)-Malate. (S)-Malate + CoA <=> Acetyl-CoA + H2O + Glyoxylate (R00472, EC 2.3.3.9). Catalysed by malate synthase: aceB (VC184_03850).
Step 6: (S)-Malate <=> Oxaloacetate. (S)-Malate + NAD+ <=> Oxaloacetate + NADH + H+ (R00342, EC 1.1.1.37). Catalysed by malate dehydrogenase: VC184_01360.

Further reactions:
Acetyl-CoA => Acetoacetyl-CoA. 2 Acetyl-CoA <=> CoA + Acetoacetyl-CoA (R00238, EC 2.3.1.9). Catalysed by acetyl-CoA C-acetyltransferase: VC184_06715.
Propanoyl-CoA => (S)-Methylmalonyl-CoA. ATP + Propanoyl-CoA + HCO3- <=> ADP + Orthophosphate + (S)-Methylmalonyl-CoA (R01859, EC 6.4.1.3). Catalysed by acetyl-CoA/propionyl-CoA/long-chain acyl-CoA carboxylase, biotin carboxylase, biotin carboxyl carrier protein: VC184_12260; propionyl-CoA/long-chain acyl-CoA carboxylase carboxyl transferase subunit: VC184_12225.
Hydrogen peroxide => Oxygen. 2 Hydrogen peroxide <=> Oxygen + 2 H2O (R00009, EC 1.11.1.6). Catalysed by catalase: VC184_10420.
Glycine => L-Serine. 5,10-Methylenetetrahydrofolate + Glycine + H2O <=> Tetrahydrofolate + L-Serine (R00945, EC 2.1.2.1). Catalysed by glycine hydroxymethyltransferase: glyA (VC184_12535).
Glycine => Ammonia. Glycine + Tetrahydrofolate + NAD+ <=> 5,10-Methylenetetrahydrofolate + Ammonia + CO2 + NADH + H+ (R01221, EC 1.4.1.27). Catalysed by glycine cleavage system P protein (glycine dehydrogenase): gcvP (VC184_08410); dihydrolipoyl dehydrogenase: lpdA (VC184_05275), lpdA (VC184_06035); glycine cleavage system T protein (aminomethyltransferase): gcvT (VC184_08420); glycine cleavage system H protein: gcvH (VC184_08415).
Oxalate => Formate. Oxalate <=> Formate + CO2 (R00522, EC 4.1.1.2). Catalysed by oxalate decarboxylase: VC184_01625.
L-Glutamate => L-Glutamine. ATP + L-Glutamate + Ammonia <=> ADP + Orthophosphate + L-Glutamine (R00253, EC 6.3.1.2). Catalysed by glutamine synthetase: glnA (VC184_05975), glnA (VC184_06010).
D-Glycerate => 2-Phospho-D-glycerate. D-Glycerate + ATP <=> 2-Phospho-D-glycerate + ADP (R08572, EC 2.7.1.165). Catalysed by glycerate 2-kinase: VC184_02670.
Acetate => Acetyl-CoA. ATP + Acetate + CoA <=> AMP + Diphosphate + Acetyl-CoA (R00235, EC 6.2.1.1). Catalysed by acetyl-CoA synthetase: VC184_04450, acs (VC184_10715).
4-Hydroxy-2-oxoglutarate <=> Pyruvate + Glyoxylate (R00470, EC 4.1.3.42). Catalysed by 2-dehydro-3-deoxyphosphogluconate aldolase / (4S)-4-hydroxy-2-oxoglutarate aldolase: VC184_01335, eda (VC184_08765).
N-Formylderivatives => Formate. 10-Formyltetrahydrofolate + H2O <=> Formate + Tetrahydrofolate (R00944, EC 3.5.1.10). Catalysed by formyltetrahydrofolate deformylase: purU (VC184_01980).

This pathway is Glyoxylate and dicarboxylate metabolism - Microbacterium plantarum.
KEGG pathway mpln00630
Class: Metabolism > Carbohydrate metabolism

Modules complete in this genome:
Glyoxylate cycle (M00012)
Glycine cleavage system (M00621)
